Organism: Chara braunii
Source: MapMan bin assignment (PLAZA 5.0)

Genes assigned to this bin (1):
- CBR_g34900

MapMan bin: RNA processing > mRNA silencing > miRNA pathway > miRNA uridylation and cytidylation > uridylyltransferase (HESO1)
Identifier: 16.9.2.9.1
Parent bin: RNA processing > mRNA silencing > miRNA pathway > miRNA uridylation and cytidylation
